Molybdopterin biosynthesis in Gloeothece citriformis PCC 7424

Class: Cofactor biosynthesis. Proteins placed by automatic annotation (unreviewed entries).

Member: molybdopterin molybdotransferase (EC 2.10.1.1). Genes: PCC7424_2233 (B7KHG0)
  adenylyl-molybdopterin + molybdate = Mo-molybdopterin + AMP + H(+) [RHEA:35047]
Member: GTP 3',8-cyclase (EC 4.1.99.22). Genes: moaA (PCC7424_3369, B7KE67)
  GTP + AH2 + S-adenosyl-L-methionine = (8S)-3',8-cyclo-7,8-dihydroguanosine 5'-triphosphate + 5'-deoxyadenosine + L-methionine + A + H(+) [RHEA:49576]
Member: cyclic pyranopterin monophosphate synthase (EC 4.6.1.17). Genes: moaC (PCC7424_0979, B7KIM7)
  (8S)-3',8-cyclo-7,8-dihydroguanosine 5'-triphosphate = cyclic pyranopterin phosphate + diphosphate [RHEA:49580]
Other members. Genes: PCC7424_2938 (B7K9Y6), PCC7424_1889 (B7KDL9)
